A KEGG organism pathway
Organism: Microbacterium neungamense (Prokaryotes > Bacteria > Actinomycetota > Microbacterium)
The steps and any description are KEGG's general ones. This genome's genes are matched to them by orthology.

Reactions
  Phosphatidate => CDP-diacylglycerol. CTP + Phosphatidate <=> Diphosphate + CDP-diacylglycerol (R01799, EC 2.7.7.41). Catalysed by phosphatidate cytidylyltransferase: JSY13_05690.
  sn-Glycero-3-phosphocholine => sn-Glycerol 3-phosphate + Choline. sn-Glycero-3-phosphocholine + H2O <=> Choline + sn-Glycerol 3-phosphate (R01030, EC 3.1.4.46). Catalysed by glycerophosphoryl diester phosphodiesterase: JSY13_02445, JSY13_06765.
  sn-Glycerol 3-phosphate <=> Glycerone phosphate. sn-Glycerol 3-phosphate + NAD+ <=> Glycerone phosphate + NADH + H+ (R00842, EC 1.1.1.94). Catalysed by glycerol-3-phosphate dehydrogenase (NAD(P)+): JSY13_05440.
  1-Acyl-sn-glycerol 3-phosphate => Phosphatidate. Phosphatidate + CoA <=> 1-Acyl-sn-glycerol 3-phosphate + Acyl-CoA (R02241, EC 2.3.1.51). Catalysed by 1-acyl-sn-glycerol-3-phosphate acyltransferase: JSY13_04555, JSY13_07935.
  sn-Glycerol 3-phosphate <=> Glycerone phosphate. sn-Glycerol 3-phosphate + NADP+ <=> Glycerone phosphate + NADPH + H+ (R00844, EC 1.1.1.94). Catalysed by glycerol-3-phosphate dehydrogenase (NAD(P)+): JSY13_05440.
  sn-Glycerol 3-phosphate <=> Glycerone phosphate. sn-Glycerol 3-phosphate + FAD <=> Glycerone phosphate + FADH2 (R00848, EC 1.1.5.3). Catalysed by glycerol-3-phosphate dehydrogenase: JSY13_05570.
  sn-Glycero-3-phosphoethanolamine => Ethanolamine + sn-Glycerol 3-phosphate. sn-Glycero-3-phosphoethanolamine + H2O <=> Ethanolamine + sn-Glycerol 3-phosphate (R01470, EC 3.1.4.46). Catalysed by glycerophosphoryl diester phosphodiesterase: JSY13_02445, JSY13_06765.
  CDP-diacylglycerol => Phosphatidylglycerophosphate. CDP-diacylglycerol + sn-Glycerol 3-phosphate <=> CMP + Phosphatidylglycerophosphate (R01801, EC 2.7.8.5). Catalysed by CDP-diacylglycerol---glycerol-3-phosphate 3-phosphatidyltransferase: JSY13_00450, pgsA (JSY13_04930).
  Phosphatidylglycerol => Cardiolipin. 2 Phosphatidylglycerol <=> Cardiolipin + Glycerol (R07390, EC 2.7.8.-). Catalysed by cardiolipin synthase A/B: cls (JSY13_01440).

Compounds on the reference map, across all species
Acyl-CoA; L-Serine; Acetaldehyde; sn-Glycerol 3-phosphate; Glycerone phosphate; Choline; Phosphatidylcholine; Ethanolamine; CDP-diacylglycerol; CDP-choline; Phosphatidylglycerol; Ethanolamine phosphate; Phosphatidylethanolamine; Phosphatidate; CDP-glycerol; CDP-ethanolamine; Choline phosphate; sn-Glycerol 1-phosphate; 1,2-Diacyl-sn-glycerol; sn-Glycero-3-phosphocholine; 1-Acyl-sn-glycerol 3-phosphate; 1-Phosphatidyl-D-myo-inositol; N-Methylethanolamine phosphate; sn-Glycero-3-phosphoethanolamine; Phosphatidyl-N-methylethanolamine; Acetylcholine; Phosphatidylserine; Acylglycerone phosphate; 1-Acylglycerophosphoinositol; L-Serine-phosphoethanolamine; Phosphatidylglycerophosphate; 2-Acyl-sn-glycerol 3-phosphate; 1-Acyl-sn-glycero-3-phosphocholine; 2-Acyl-sn-glycero-3-phosphocholine; Phosphatidyl-N-dimethylethanolamine; 1-Acyl-sn-glycero-3-phosphoethanolamine; 3-(O-Geranylgeranyl)-sn-glycerol 1-phosphate; 2,3-Bis-(O-geranylgeranyl)-sn-glycerol 1-phosphate; 2-Acyl-sn-glycero-3-phosphoethanolamine; 2-Acyl-sn-glycero-3-phosphoserine; Aminoacyl-phosphatidylglycerol; Cardiolipin; Triethanolamine; Diethanolamine; Phosphodimethylethanolamine; CDP-2,3-bis-(O-geranylgeranyl)-sn-glycerol; 1-Acyl-sn-glycero-3-phosphoserine; 1-Acyl-sn-glycero-3-phosphoglycerol; Monolysocardiolipin; Diacylglycerylhomoserine; Diacylglyceryl-N,N,N-trimethylhomoserine; 2,3-Bis-(O-geranylgeranyl)-sn-glycero-1-phospho-L-serine; 2,3-Bis-(O-phytanyl)-sn-glycerol 1-phosphate; Heptaprenylglyceryl phosphate; Heptaprenylglycerol; Diacetylheptaprenylglycerol

Name of this pathway: Glycerophospholipid metabolism - Microbacterium neungamense
KEGG pathway mnf00564
Class: Metabolism > Lipid metabolism

Related pathways
  Glycolysis / Gluconeogenesis; Glycine, serine and threonine metabolism; Glycerolipid metabolism; Inositol phosphate metabolism; Pyruvate metabolism
